Organism: Aspergillus tanneri. Proteins placed by automatic annotation (unreviewed entries).

Member: triose-phosphate isomerase (EC 5.3.1.1). Genes: EYZ11_008299 (A0A4S3JD26), EYZ11_002737 (A0A4S3JQ68)
  D-glyceraldehyde 3-phosphate = dihydroxyacetone phosphate [RHEA:18585]
Member: phosphoenolpyruvate carboxykinase (ATP) (EC 4.1.1.49). Genes: EYZ11_001632 (A0A4V3UQE5)
  oxaloacetate + ATP = phosphoenolpyruvate + ADP + CO2 [RHEA:18617]
Member: pyruvate carboxylase (EC 6.4.1.1). Genes: EYZ11_003712 (A0A4S3JMR8)
  hydrogencarbonate + pyruvate + ATP = oxaloacetate + ADP + phosphate + H(+) [RHEA:20844]

Pathway: gluconeogenesis (carbohydrate biosynthesis) in Aspergillus tanneri.
